Pentose and glucuronate interconversion in Chryseobacterium populi

Class: Carbohydrate metabolism. Proteins placed by automatic annotation (unreviewed entries).

Member: glucuronate isomerase (EC 5.3.1.12). Genes: uxaC (PMI13_03021, J2SWM6), uxaC (PMI13_01219, J3CM82)
  D-glucuronate = D-fructuronate [RHEA:13049]
  aldehydo-D-galacturonate = keto-D-tagaturonate [RHEA:27702]
Member: mannonate dehydratase (EC 4.2.1.8). Genes: uxuA (PMI13_01217, J2T8Q8)
  D-mannonate = 2-dehydro-3-deoxy-D-gluconate + H2O [RHEA:20097]
